Organism: Carica papaya
Source: MapMan bin assignment (PLAZA 5.0)

Genes assigned to this bin (2):
- Cpa.g.sc1603.2
- Cpa.g.sc912.1

MapMan bin: Vesicle trafficking > post-Golgi trafficking > vesicle tethering > HOPS/CORVET tethering complexes > component VPS33
Identifier: 22.3.4.9.4
Parent bin: Vesicle trafficking > post-Golgi trafficking > vesicle tethering > HOPS/CORVET tethering complexes
